L-leucine biosynthesis in Salibacterium qingdaonense

Class: Amino-acid biosynthesis. Proteins placed by automatic annotation (unreviewed entries).

Sub-pathway: L-leucine from 3-methyl-2-oxobutanoate
Step 1 of 4: 2-isopropylmalate synthase (EC 2.3.3.13). Genes: leuA (SAMN04488054_1136, A0A1I4MQS1)
  3-methyl-2-oxobutanoate + acetyl-CoA + H2O = (2S)-2-isopropylmalate + CoA + H(+) [RHEA:21524]
Step 2 of 4: 3-isopropylmalate dehydratase (EC 4.2.1.33). Genes: leuD (SAMN04488054_1139, A0A1I4MRK4), leuC (SAMN04488054_1138, A0A1I4MRL8)
  (2R,3S)-3-isopropylmalate = (2S)-2-isopropylmalate [RHEA:32287]
Step 3 of 4: 3-isopropylmalate dehydrogenase (EC 1.1.1.85). Genes: leuB (SAMN04488054_1137, A0A1I4MQS2)
  (2R,3S)-3-isopropylmalate + NAD(+) = 4-methyl-2-oxopentanoate + CO2 + NADH [RHEA:32271]
Step 4 of 4: branched-chain-amino-acid transaminase (EC 2.6.1.42). Genes: SAMN04488054_1435 (A0A1I4QI00)
  L-leucine + 2-oxoglutarate = 4-methyl-2-oxopentanoate + L-glutamate [RHEA:18321]
  L-valine + 2-oxoglutarate = 3-methyl-2-oxobutanoate + L-glutamate [RHEA:24813]
  L-isoleucine + 2-oxoglutarate = (S)-3-methyl-2-oxopentanoate + L-glutamate [RHEA:24801]
Step 4 of 4: branched-chain-amino-acid transaminase (EC 2.6.1.42). Genes: ilvE (SAMN04488054_1131, A0A1I4MR37)
  L-isoleucine + 2-oxoglutarate = (S)-3-methyl-2-oxopentanoate + L-glutamate [RHEA:24801]
  L-valine + 2-oxoglutarate = 3-methyl-2-oxobutanoate + L-glutamate [RHEA:24813]
  L-leucine + 2-oxoglutarate = 4-methyl-2-oxopentanoate + L-glutamate [RHEA:18321]
